Ubiquinone and other terpenoid-quinone biosynthesis in Francisella opportunistica
Subsystem of 2016519.3 (emmamglass/ProbioticsAndWomensHealth), a genome-scale metabolic model of Francisella opportunistica. It holds 22 reactions and 16 genes.
The model file names no subsystems; reactions are grouped by the subsystem or pathway that their identifiers have in BiGG, VMH, KEGG or MetaCyc, so a group may be only a fragment of its pathway.
The model names genes by KEGG entries, such as frm:BBG19_0845. These are probably homologs, not this organism's own genes.

1. O-Succinylbenzoate:CoA ligase (AMP-forming), EC 6.2.1.26
   Succinylbenzoate + ATP + CoA => Succinylbenzoyl-CoA + PPi + AMP + H+  (cytosol)
   Genes: frm:BBG19_0845

2. Tyrosine Transaminase, EC 2.6.1.1, 2.6.1.5, 2.6.1.57
   L-Tyrosine + 2-Oxoglutarate <=> L-Glutamate + p-hydroxyphenylpyruvate  (cytosol)
   Genes: frm:BBG19_1382 or frm:BBG19_1091

3. S-Adenosyl-L-Methione:Demethylmenaquinone Methyltransferase, EC 2.1.1.163
   2dmmq7 + S-Adenosyl-L-methionine <=> S-Adenosyl-homocysteine + H+ + mql7  (cytosol)
   Genes: frm:BBG19_1338 or amt:Amet_1440

4. R08774, EC 2.1.1.201
   S-Adenosyl-L-methionine + 2-Polyprenyl-6-methoxy-1,4-benzoquinone <=> 2-Polyprenyl-3-methyl-6-methoxy-1,4-benzoquinone + S-Adenosyl-homocysteine + H+  (cytosol)
   Genes: frm:BBG19_1338 or amt:Amet_1440

5. S-adenosyl-L-methione:demethylmenaquinol methyltransferase, EC 2.1.1.163
   Demethylmenaquinol + S-Adenosyl-L-methionine <=> S-Adenosyl-homocysteine + H+ + Menaquinol  (cytosol)
   Genes: frm:BBG19_1338 or amt:Amet_1440

6. R05614, EC 2.1.1.64
   2-Octaprenyl-3-methyl-5-hydroxy-6-methoxy-1,4-benzoquinone + S-Adenosyl-L-methionine <=> Ubiquinone-8 + S-Adenosyl-homocysteine + 3 H+  (cytosol)
   Genes: frm:BBG19_1457 or frm:BBG19_0608

7. S-Adenosyl-L-Methionine:3-(All-Trans-Octaprenyl)Benzene-1,2-Diol 2-O-Methyltransferase, EC 2.1.1.222
   S-Adenosyl-L-methionine + 2-Octaprenyl-6-hydroxyphenol <=> 2-Octaprenyl-6-methoxyphenol + S-Adenosyl-homocysteine + H+  (cytosol)
   Genes: frm:BBG19_1457 or frm:BBG19_0608

8. S-Adenosyl-L-Methionine:3-Polyprenylcatechol 1-O-Methyltransferase;, EC 2.1.1.-, 2.1.1.222
   S-Adenosyl-L-methionine + 3-Polyprenylcatechol <=> S-Adenosyl-homocysteine + H+ + 2-Polyprenyl-6-methoxyphenol  (cytosol)
   Genes: frm:BBG19_1457 or frm:BBG19_0608

9. R08781, EC 2.1.1.114, 2.1.1.64
   2-Polyprenyl-3-methyl-5-hydroxy-6-methoxy-1,4-benzoquinone + S-Adenosyl-L-methionine <=> S-Adenosyl-homocysteine + Q  (cytosol)
   Genes: frm:BBG19_1457 or frm:BBG19_0608

10. R08773, EC 1.14.13.-
   2-Polyprenyl-6-methoxyphenol + O2 <=> 2-Polyprenyl-6-methoxy-1,4-benzoquinone + H2O  (cytosol)
   Genes: frm:BBG19_0578

11. Nadh:Menaquinone Oxidoreductase, EC 1.6.5.2
   mql7 + NADH + H+ <=> Menaquinol + NAD  (cytosol)
   Genes: dat:HRM2_16600 or foo:CGC45_00790

12. R08775, EC 1.14.13.-
   NADPH + O2 + 2-Polyprenyl-3-methyl-6-methoxy-1,4-benzoquinone <=> 2-Polyprenyl-3-methyl-5-hydroxy-6-methoxy-1,4-benzoquinone + H2O + NADP  (cytosol)
   Genes: frm:BBG19_0734

13. rxn03397_c, EC 2.1.1.201
   2-Octaprenyl-6-methoxy-1,4-benzoquinone + S-Adenosyl-L-methionine => 2-Octaprenyl-3-methyl-6-methoxy-1,4-benzoquinone + S-Adenosyl-homocysteine + H+  (cytosol)
   Genes: frm:BBG19_1338 or amt:Amet_1440

14. rxn04674, EC 2.1.1.163
   Demethylphylloquinone + S-Adenosyl-L-methionine => Vitamin K1 + S-Adenosyl-homocysteine + H+  (cytosol)
   Genes: frm:BBG19_1338 or amt:Amet_1440

15. chorismate pyruvate-lyase (4-hydroxybenzoate-forming), EC 4.1.3.40
   Chorismate => Pyruvate + 4-Hydroxybenzoate  (cytosol)
   Genes: frm:BBG19_1414

16. All-Trans-Octaprenyl-Diphosphate:4-Hydroxybenzoate 3-Octaprenyltransferase, EC 2.5.1.-, 2.5.1.39
   4-Hydroxybenzoate + Farnesylfarnesylgeraniol => 3-Octaprenyl-4-hydroxybenzoate + PPi + H+  (cytosol)
   Genes: frm:BBG19_1415

17. Polyisopentenylpyrolinate:4-hydroxybenzoate nonaprenyltransferase, EC 2.5.1.-, 2.5.1.39
   Polyprenyl diphosphate + 4-Hydroxybenzoate <=> 4-Hydroxy-3-polyprenylbenzoate + PPi + H+  (cytosol)
   Genes: frm:BBG19_1415

18. rxn03394, EC 1.14.13.-
   2-Octaprenylphenol + NADPH + O2 + H+ => 2-Octaprenyl-6-hydroxyphenol + H2O + NADP  (cytosol)
   Genes: frm:BBG19_0579

19. 2-polyprenylphenol,NADPH:oxygen oxidoreductase (6-hydroxylating)
   2-Polyprenylphenol + NADPH + O2 + H+ <=> 3-Polyprenylcatechol + H2O + NADP  (cytosol)
   Genes: frm:BBG19_0579

20. 4-Hydroxybenzoyl-CoA hydrolase, EC 3.1.2.23
   4-Hydroxybenzoyl-CoA + H2O => CoA + H+ + 4-Hydroxybenzoate  (cytosol)
   Genes: hmi:soil367_07720

21. RXN-2562, EC 2.1.1.95
   delta-Tocopherol + S-Adenosyl-L-methionine => beta-Tocopherol + S-Adenosyl-homocysteine + H+  (cytosol)
   Genes: plp:Ple7327_2620

22. S-adenosyl-L-methionine:gamma-tocopherol 5-O-methyltransferase, EC 2.1.1.95
   gamma-Tocopherol + S-Adenosyl-L-methionine => Vitamin E + S-Adenosyl-homocysteine + H+  (cytosol)
   Genes: plp:Ple7327_2620